Sulfur relay system - Usitatibacter rugosus
KEGG pathway uru04122
Organism: Usitatibacter rugosus (Prokaryotes > Bacteria > Betaproteobacteria > Usitatibacter)
Projected from a reference pathway through KEGG orthologs, so not all of it need apply to this organism.
Class: Genetic Information Processing > Folding, sorting and degradation

## Interactions and regulation (reference wiring, genes placed by orthology)
* Key: -> activation, -| inhibition, => induced expression, =| repressed expression, --- binding, -+- dissociation, ..> indirect effect, -/- lost interaction, ... state change.
* iscS -> sseB group (sseB, DSM104443_00617 [TST], DSM104443_03365 [TST], DSM104443_04042 [TST])
* iscS -> tusA
* moaD --- moeB
* moaD -> moaE
* iscS -> moeB

## Genes
* iscS (DSM104443_01284): Cysteine desulfurase IscS [K04487; EC 2.8.1.7]
* DSM104443_00617: Putative thiosulfate sulfurtransferase [K01011; EC 2.8.1.1, 2.8.1.2]
* DSM104443_03365: Thiosulfate sulfurtransferase [K01011; EC 2.8.1.1, 2.8.1.2]
* sseB (DSM104443_03869): Putative thiosulfate sulfurtransferase SseB [K01011; EC 2.8.1.1, 2.8.1.2]
* DSM104443_04042: hypothetical protein [K01011; EC 2.8.1.1, 2.8.1.2]
* tusA (DSM104443_01476): Sulfur carrier protein TusA [K04085; EC 2.8.1.-]
* mnmA (DSM104443_01337): tRNA-specific 2-thiouridylase MnmA [K00566; EC 2.8.1.13]
* moaE (DSM104443_02054): Molybdopterin synthase catalytic subunit [K03635; EC 2.8.1.12]
* moaA_2 (DSM104443_02678): GTP 3',8-cyclase [K03639; EC 4.1.99.22]
* moaD (DSM104443_02053): Molybdopterin synthase sulfur carrier subunit [K03636]
* moeB (DSM104443_00725): Molybdopterin-synthase adenylyltransferase [K21029; EC 2.7.7.80]
* moaC (DSM104443_01473): Cyclic pyranopterin monophosphate synthase [K03637; EC 4.6.1.17]
* mog (DSM104443_01610): Molybdopterin adenylyltransferase [K03831; EC 2.7.7.75]
* DSM104443_00082: hypothetical protein [K03154]
